Fez1
Organism: Mus musculus (translated from human by orthology)
Evidence: text mining, prediction, high-throughput screens or automatic expansion of pathway diagrams; not curated as such by hand
Identifier: Q8K0X8
Protein name: Fasciculation and elongation protein zeta-1

Text-mined or predicted regulation:
- Transcription factors without a cited paper, each regulates transcription of Fez1: Ctcf, Egr1, Fos, Mitf [PAZAR, DoRothEA confidence D]; Ikzf1, Pou4f2 [ReMap, DoRothEA confidence D]